A KEGG organism pathway
Organism: Ruegeria pomeroyi (Prokaryotes > Bacteria > Alphaproteobacteria > Ruegeria)
The steps and any description are KEGG's general ones. This genome's genes are matched to them by orthology.

Reaction sequence 1
1) Uracil <=> 5,6-Dihydrouracil. 5,6-Dihydrouracil + NAD+ <=> Uracil + NADH + H+ (R00977, EC 1.3.1.1). Catalysed by dihydropyrimidine dehydrogenase (NAD+) subunit PreT: SPO1776; dihydropyrimidine dehydrogenase (NAD+) subunit PreA: SPO1777.
2) 5,6-Dihydrouracil <=> 3-Ureidopropionate. 5,6-Dihydrouracil + H2O <=> 3-Ureidopropionate (R02269, EC 3.5.2.2). Catalysed by dihydropyrimidinase: hydA (SPO1783).
3) 3-Ureidopropionate <=> beta-Alanine. 3-Ureidopropionate + H2O <=> beta-Alanine + CO2 + Ammonia (R00905, EC 3.5.1.6). Catalysed by beta-ureidopropionase / N-carbamoyl-L-amino-acid hydrolase: SPO1781, SPO3304.
4) New starting compound: Thymine => (R)-5,6-Dihydrothymine. (R)-5,6-Dihydrothymine + NAD+ <=> Thymine + NADH + H+ (R11026, EC 1.3.1.1). Catalysed by dihydropyrimidine dehydrogenase (NAD+) subunit PreT: SPO1776; dihydropyrimidine dehydrogenase (NAD+) subunit PreA: SPO1777.
5) (R)-5,6-Dihydrothymine => (R)-3-Ureidoisobutyrate. (R)-5,6-Dihydrothymine + H2O <=> (R)-3-Ureidoisobutyrate (R03055, EC 3.5.2.2). Catalysed by dihydropyrimidinase: hydA.
6) (R)-3-Ureidoisobutyrate => (R)-3-Amino-2-methylpropanoate. (R)-3-Ureidoisobutyrate + H2O <=> (R)-3-Amino-2-methylpropanoate + CO2 + Ammonia (R04666, EC 3.5.1.6). Catalysed by beta-ureidopropionase / N-carbamoyl-L-amino-acid hydrolase: SPO1781, SPO3304.

Further reactions
* Propenoyl-CoA <=> 3-Hydroxypropionyl-CoA. 3-Hydroxypropionyl-CoA <=> Propenoyl-CoA + H2O (R03045, EC 4.2.1.17). Catalysed by 3-hydroxyacyl-CoA dehydrogenase / enoyl-CoA hydratase / 3-hydroxybutyryl-CoA epimerase: fabJ-1 (SPO2920), fabJ-2 (SPOA0424).
* 3-Oxopropanoate => Acetyl-CoA. 3-Oxopropanoate + CoA + NAD+ <=> Acetyl-CoA + CO2 + NADH + H+ (R00705, EC 1.2.1.18, 1.2.1.27). Catalysed by malonate-semialdehyde dehydrogenase (acetylating) / methylmalonate-semialdehyde dehydrogenase: mmsA (SPO2203).
* 3-Oxopropanoate => Acetyl-CoA. 3-Oxopropanoate + CoA + NADP+ <=> Acetyl-CoA + CO2 + NADPH + H+ (R00706, EC 1.2.1.18). Catalysed by malonate-semialdehyde dehydrogenase (acetylating) / methylmalonate-semialdehyde dehydrogenase: mmsA.
* beta-Alanine <=> 3-Oxopropanoate. beta-Alanine + 2-Oxoglutarate <=> 3-Oxopropanoate + L-Glutamate (R00908, EC 2.6.1.19). Catalysed by 4-aminobutyrate aminotransferase: gabT (SPOA0274).
* beta-Alanine => Pantothenate. ATP + (R)-Pantoate + beta-Alanine <=> AMP + Diphosphate + Pantothenate (R02473, EC 6.3.2.1). Catalysed by pantoate--beta-alanine ligase: panC (SPO0103).
* 3-Aminopropanal => beta-Alanine. 3-Aminopropanal + NAD+ + H2O <=> beta-Alanine + NADH + H+ (R00904, EC 1.2.1.3). Catalysed by aldehyde dehydrogenase (NAD+): SPO0097, SPO3368, SPO3382.
* 4-Aminobutyraldehyde => 4-Aminobutanoate. 4-Aminobutyraldehyde + NAD+ + H2O <=> 4-Aminobutanoate + NADH + H+ (R02549, EC 1.2.1.3). Catalysed by aldehyde dehydrogenase (NAD+): SPO0097, SPO3368, SPO3382.

Compounds on the reference map, across all species
Acetyl-CoA; L-Aspartate; Malonyl-CoA; beta-Alanine; Propanoyl-CoA; Uracil; L-Histidine; 3-Oxopropanoate; Spermidine; 4-Aminobutanoate; Malonate; Carnosine; 5,6-Dihydrouracil; 4-Aminobutyraldehyde; Spermine; Propynoate; Pantothenate; Propenoyl-CoA; 1,3-Diaminopropane; 3-Hydroxypropanoate; N-Acetyl-beta-alanine; beta-Alanyl-N(pi)-methyl-L-histidine; beta-Alanyl-CoA; 3-Ureidopropionate; D-4'-Phosphopantothenate; Quinolinate; beta-Alanyl-L-arginine; beta-Alanyl-L-lysine; 3-Aminopropanal; 3-Hydroxypropionyl-CoA; beta-Nitropropanoate; 3-Aminopropiononitrile

This pathway is beta-Alanine metabolism - Ruegeria pomeroyi.
KEGG pathway sil00410
Class: Metabolism > Metabolism of other amino acids

Modules complete in this genome
* Pyrimidine degradation, uracil => beta-alanine, thymine => 3-aminoisobutanoate (M00046)

Related pathways
* Fatty acid biosynthesis; Pyrimidine metabolism; Alanine, aspartate and glutamate metabolism; Arginine and proline metabolism; Cyanoamino acid metabolism; Propanoate metabolism; Pantothenate and CoA biosynthesis
